Trehalose biosynthesis in Sphingobium terrigena

Class: Glycan biosynthesis. Proteins placed by automatic annotation (unreviewed entries).

Member: alpha,alpha-trehalose-phosphate synthase (UDP-forming) (EC 2.4.1.15). Genes: otsA (D0Z70_14285, A0A418YQY5)
  D-glucose 6-phosphate + UDP-alpha-D-glucose = alpha,alpha-trehalose 6-phosphate + UDP + H(+) [RHEA:18889]
Member: trehalose-phosphatase (EC 3.1.3.12). Genes: otsB (D0Z70_14275, A0A418YR27)
  alpha,alpha-trehalose 6-phosphate + H2O = alpha,alpha-trehalose + phosphate [RHEA:23420]
